Arginine and proline metabolism - Luteitalea sp. TBR-22
KEGG pathway lub00330
Organism: Luteitalea sp. TBR-22 (Prokaryotes > Bacteria > Acidobacteriota > Luteitalea)
Genes are placed on KEGG's reference pathway by orthology. The organism may not use every step.
Class: Metabolism > Amino acid metabolism

[Proline degradation, proline => glutamate (module M00970, complete in this genome)]
(1) L-Proline => (S)-1-Pyrroline-5-carboxylate. L-Proline + Quinone <=> (S)-1-Pyrroline-5-carboxylate + Hydroquinone (R01253, EC 1.5.5.2). Catalysed by proline dehydrogenase: TBR22_A32450, TBR22_A45360.
(2) (S)-1-Pyrroline-5-carboxylate <=> L-Glutamate 5-semialdehyde. L-Glutamate 5-semialdehyde <=> (S)-1-Pyrroline-5-carboxylate + H2O (R03314). Non-enzymatic.
(3) L-Glutamate 5-semialdehyde => L-Glutamate. L-Glutamate 5-semialdehyde + NADP+ + H2O <=> L-Glutamate + NADPH + H+ (R13148, EC 1.2.1.88). Catalysed by 1-pyrroline-5-carboxylate dehydrogenase: putA (TBR22_A02990).

[Polyamine biosynthesis, arginine => agmatine => putrescine => spermidine (module M00133, partly present)]
(1) L-Arginine => Agmatine. L-Arginine <=> Agmatine + CO2 (R00566, EC 4.1.1.19). Catalysed by arginine decarboxylase: speA (TBR22_A26540).
(2) Agmatine => Putrescine. Reaction R01157. No gene is listed for this step.
(3) New starting compound: S-Adenosyl-L-methionine => S-Adenosylmethioninamine. S-Adenosyl-L-methionine + H+ <=> S-Adenosylmethioninamine + CO2 (R00178, EC 4.1.1.50). Catalysed by S-adenosylmethionine decarboxylase: TBR22_A09990.
(4) S-Adenosylmethioninamine + Putrescine => Spermidine. S-Adenosylmethioninamine + Putrescine <=> 5'-Methylthioadenosine + Spermidine (R01920, EC 2.5.1.16). Catalysed by spermidine synthase: speE1 (TBR22_A09950).

[Proline metabolism (module M00972, partly present)]
(1) L-Ornithine <=> L-Glutamate 5-semialdehyde. Reaction R00667. No gene is listed for this step.
(2) L-Glutamate 5-semialdehyde <=> (S)-1-Pyrroline-5-carboxylate. L-Glutamate 5-semialdehyde <=> (S)-1-Pyrroline-5-carboxylate + H2O (R03314). Non-enzymatic.
(3) (S)-1-Pyrroline-5-carboxylate <=> L-Proline. L-Proline + NAD+ <=> (S)-1-Pyrroline-5-carboxylate + NADH + H+ (R01248, EC 1.5.1.2). Catalysed by pyrroline-5-carboxylate reductase: proC (TBR22_A36170). Alternatively: L-Proline + NADP+ <=> (S)-1-Pyrroline-5-carboxylate + NADPH + H+ (R01251, EC 1.5.1.2). Catalysed by pyrroline-5-carboxylate reductase: proC.
(4) L-Proline => (S)-1-Pyrroline-5-carboxylate. Reaction R01253 (TBR22_A32450, TBR22_A45360), as in step 1 of module M00970.

[Further reactions]
  N-Acetylputrescine => N4-Acetylaminobutanal. N-Acetylputrescine + H2O + Oxygen <=> N4-Acetylaminobutanal + Ammonia + Hydrogen peroxide (R04025, EC 1.4.3.4). Catalysed by monoamine oxidase: TBR22_A50540.
  L-Arginine => L-Ornithine. L-Arginine + H2O <=> L-Ornithine + Urea (R00551, EC 3.5.3.1). Catalysed by arginase: TBR22_A00160, TBR22_A29560.
  4-Guanidinobutanamide => 4-Guanidinobutanoate. 4-Guanidinobutanamide + H2O <=> 4-Guanidinobutanoate + Ammonia (R03180, EC 3.5.1.4). Catalysed by amidase: gatAX (TBR22_A04490).
  Agmatine => N-Carbamoylputrescine. Agmatine + H2O <=> N-Carbamoylputrescine + Ammonia (R01416, EC 3.5.3.12). Catalysed by agmatine deiminase: TBR22_A21810.
  N-Carbamoylputrescine => Putrescine. N-Carbamoylputrescine + H2O <=> Putrescine + CO2 + Ammonia (R01152, EC 3.5.1.53). Catalysed by N-carbamoylputrescine amidase: TBR22_A21800.
  L-Glutamate 5-semialdehyde => L-Glutamate. L-Glutamate 5-semialdehyde + NAD+ + H2O <=> L-Glutamate + NADH + H+ (R00245, EC 1.2.1.88). Catalysed by 1-pyrroline-5-carboxylate dehydrogenase: putA.
  (S)-1-Pyrroline-5-carboxylate => L-Glutamate. (S)-1-Pyrroline-5-carboxylate + NAD+ + 2 H2O <=> L-Glutamate + NADH + H+ (R00707, EC 1.2.1.88). Catalysed by 1-pyrroline-5-carboxylate dehydrogenase: putA.
  L-1-Pyrroline-3-hydroxy-5-carboxylate => Hydroxyproline. Hydroxyproline + NAD+ <=> L-1-Pyrroline-3-hydroxy-5-carboxylate + NADH + H+ (R03291, EC 1.5.1.2). Catalysed by pyrroline-5-carboxylate reductase: proC.
  L-1-Pyrroline-3-hydroxy-5-carboxylate => Hydroxyproline. Hydroxyproline + NADP+ <=> L-1-Pyrroline-3-hydroxy-5-carboxylate + NADPH + H+ (R03293, EC 1.5.1.2). Catalysed by pyrroline-5-carboxylate reductase: proC.
  L-4-Hydroxyglutamate semialdehyde => L-erythro-4-Hydroxyglutamate. L-erythro-4-Hydroxyglutamate + NADH + H+ <=> L-4-Hydroxyglutamate semialdehyde + NAD+ + H2O (R05051, EC 1.2.1.88). Catalysed by 1-pyrroline-5-carboxylate dehydrogenase: putA.
  L-erythro-4-Hydroxyglutamate => (4R)-4-Hydroxy-2-oxoglutarate. L-erythro-4-Hydroxyglutamate + 2-Oxoglutarate <=> (4R)-4-Hydroxy-2-oxoglutarate + L-Glutamate (R05052, EC 2.6.1.1). Catalysed by aspartate aminotransferase: aspC (TBR22_A28060).
  L-1-Pyrroline-3-hydroxy-5-carboxylate => L-erythro-4-Hydroxyglutamate. L-1-Pyrroline-3-hydroxy-5-carboxylate + NAD+ + 2 H2O <=> L-erythro-4-Hydroxyglutamate + NADH + H+ (R04444, EC 1.2.1.88). Catalysed by 1-pyrroline-5-carboxylate dehydrogenase: putA.
  L-1-Pyrroline-3-hydroxy-5-carboxylate => L-erythro-4-Hydroxyglutamate. L-1-Pyrroline-3-hydroxy-5-carboxylate + NADP+ + 2 H2O <=> L-erythro-4-Hydroxyglutamate + NADPH + H+ (R04445, EC 1.2.1.88). Catalysed by 1-pyrroline-5-carboxylate dehydrogenase: putA.

[Other genes on the map]
  TBR22_A03480: hypothetical protein [K28013; EC 4.3.1.12]

[Modules complete in this genome]
  Proline degradation, proline => glutamate (M00970)
